Mismatch repair - Vespula pensylvanica (western yellowjacket)
KEGG pathway vps03430
Organism: Vespula pensylvanica (western yellowjacket) (Eukaryotes > Animals > Insects > Hymenoptera)
Projected from a reference pathway through KEGG orthologs, so not all of it need apply to this organism.
Class: Genetic Information Processing > Replication and repair

[Genes]
- Mlh1 (122626878): DNA mismatch repair protein Mlh1 isoform X1 [K08734]
- Pms2 (122628154): mismatch repair endonuclease PMS2 [K10858]
- spel1 (122628225): DNA mismatch repair protein Msh2 isoform X1 [K08735]
- 122628427: replication protein A 32 kDa subunit-like isoform X1 [K10739]
- 122628568: replication protein A 32 kDa subunit-like [K10739]
- 122629086: DNA polymerase delta subunit 2-like isoform X1 [K02328]
- RfC38 (122629340): replication factor C subunit 3 [K10756]
- RfC3 (122630456): replication factor C subunit 5 isoform X1 [K10756]
- 122630494: DNA polymerase delta subunit 2-like [K02328]
- DNAlig1 (122630508): DNA ligase 1 isoform X1 [K10747; EC 6.5.1.1, 6.5.1.6, 6.5.1.7]
- tos (122630933): exonuclease 1 [K10746; EC 3.1.-.-]
- 122632938: uncharacterized protein LOC122632938 [K10740]
- RfC4 (122633086): replication factor C subunit 2 isoform X1 [K10755]
- PCNA (122633499): proliferating cell nuclear antigen [K04802]
- RpA-70 (122633728): replication protein A 70 kDa DNA-binding subunit [K07466]
- Msh6 (122634369): probable DNA mismatch repair protein Msh6 isoform X1 [K08737]
- 122634423: DNA polymerase delta subunit 3-like [K03504]
- 122634839: replication factor C subunit 4 [K10755]
- mtSSB (122635615): single-stranded DNA-binding protein, mitochondrial [K03111]
- DNApol-delta (122635684): DNA polymerase delta catalytic subunit isoform X1 [K02327; EC 2.7.7.7]
- Gnf1 (122637369): replication factor C subunit 1 isoform X1 [K10754]
